Organism: Solanum tuberosum
Source: MapMan bin assignment (Mercator4 v7, UniTato)

Genes assigned to this bin (3):
- Soltu.DM.06G032960
- Soltu.DM.06G034520
- Sotub07g028750

MapMan bin: Protein modification > dephosphorylation > protein serine/threonine protein phosphatase activities > PPM Mn/Mg-dependent protein phosphatase activities > clade J protein phosphatase
Identifier: 18.5.1.2.10
Parent bin: Protein modification > dephosphorylation > protein serine/threonine protein phosphatase activities > PPM Mn/Mg-dependent protein phosphatase activities
